Galactose metabolism in Streptomyces afghaniensis 772

Class: Carbohydrate metabolism. Proteins placed by automatic annotation (unreviewed entries).

Member: galactokinase (EC 2.7.1.6). Genes: galK (STAFG_2306, S4N1P2)
  alpha-D-galactose + ATP = alpha-D-galactose 1-phosphate + ADP + H(+) [RHEA:13553]
Member: UDP-glucose--hexose-1-phosphate uridylyltransferase (EC 2.7.7.12). Genes: STAFG_8399 (S4MG47), STAFG_2304 (S4MXI0)
  alpha-D-galactose 1-phosphate + UDP-alpha-D-glucose = alpha-D-glucose 1-phosphate + UDP-alpha-D-galactose [RHEA:13989]
Member: UDP-glucose 4-epimerase (EC 5.1.3.2). Genes: STAFG_7407 (S4MGB1), STAFG_2305 (S4MV33), STAFG_3250 (S4N048)
  UDP-alpha-D-glucose = UDP-alpha-D-galactose [RHEA:22168]
